Fluorobenzoate degradation in Ruegeria sp. (strain TM1040)
Subsystem of Path2Models BMID000000140659, a genome-scale metabolic model of Ruegeria sp. (strain TM1040). It holds 1 reaction and 2 genes.
The model assigns no subsystems; reactions are grouped by the KEGG pathway of their KEGG reaction, so a group may be only a fragment of its pathway. Arrows are two-way because the pipeline did not curate directions.

1. 3,5-dibromo-4-hydroxybenzamide hydro-lyase (nitrile-forming) (MNXR44219_i), EC 4.2.1.84
   H2O + 3,5-dibromo-4-oxidobenzonitrile(1-) <=> 3,5-Dibromo-4-hydroxybenzamide  (intracellular)
   Genes: TM1040_1971 or TM1040_1972

Genes: TM1040_1971, TM1040_1972